Organism: Pterocles burchelli. Proteins placed by automatic annotation (unreviewed entries).

Sub-pathway: dUMP from dCTP (dUTP route)
Step 2 of 2: dUTP diphosphatase (EC 3.6.1.23). Genes: Dut (PTEBUR_R06118, A0A7K5Y9A0)
  dUTP + H2O = dUMP + diphosphate + H(+) [RHEA:10248]

Pathway: dUMP biosynthesis (pyrimidine metabolism) in Pterocles burchelli.
